S-adenosylmethioninamine biosynthesis in Actinopolyspora xinjiangensis

Class: Amine and polyamine biosynthesis. Proteins placed by automatic annotation (unreviewed entries).

Sub-pathway: S-adenosylmethioninamine from S-adenosyl-L-methionine
Step 1 of 1: adenosylmethionine decarboxylase (EC 4.1.1.50). Genes: speH (SAMN04487905_110207, A0A1H0W3Y9)
  S-adenosyl-L-methionine + H(+) = S-adenosyl 3-(methylsulfanyl)propylamine + CO2 [RHEA:15981]
